EIF5A hypusination in Morus notabilis

Class: Protein modification. Proteins placed by automatic annotation (unreviewed entries).

Member: deoxyhypusine monooxygenase (EC 1.14.99.29). Genes: L484_026376 (W9R8I1)
  [eIF5A protein]-deoxyhypusine + AH2 + O2 = [eIF5A protein]-hypusine + A + H2O [RHEA:14101]
